Gut microbiome atlas model msp_1091: Porphyrin and chlorophyll metabolism
Organism: unclassified Evtepia (metagenomic species pangenome msp_1091)
8 reactions.
The model file names no subsystems; reactions are grouped by the subsystem or pathway that their identifiers have in BiGG, VMH, KEGG or MetaCyc, so a group may be only a fragment of its pathway.

- 2 5-Aminolevulinate -> 2 H2O + H+ + Porphobilinogen in the cytosol. 5-Aminolevulinate hydro-lyase(adding 5-aminolevulinate and (EC 4.2.1.24), no gene assigned.
- H2O + 4 Porphobilinogen -> 4 NH3 + Hydroxymethylbilane in the cytosol. Porphobilinogen ammonia-lyase (polymerizing) (EC 2.5.1.61, 4.3.1.8), no gene assigned.
- Hydroxymethylbilane <-> H2O + UroporphyrinogenIII in the cytosol. Hydroxymethylbilane hydro-lyase(cyclizing) (EC 4.2.1.75), no gene assigned.
- 5-Aminolevulinate <-> L-Glutamate1-semialdehyde in the cytosol. (S)-4-Amino-5-oxopentanoate 4,5-aminomutase (EC 5.4.3.8), no gene assigned.
- NADPH + H+ + L-Glutamyl-tRNA-Glu <-> NADP + L-Glutamate1-semialdehyde + tRNA-Glu in the cytosol. L-glutamate-semialdehyde: NADP+ (EC 1.2.1.70), no gene assigned.
- ATP + L-Glutamate + H+ + tRNA-Glu -> PPi + AMP + L-Glutamyl-tRNA-Glu in the cytosol. L-Glutamate:tRNA(Glu) ligase (AMP-forming) (EC 6.1.1.17, 6.1.1.24), no gene assigned.
- 2 S-Adenosyl-L-methionine + Precorrin 6B <-> CO2 + 2 S-Adenosyl-homocysteine + 2 H+ + Precorrin 8 in the cytosol. S-Adenosyl-L-methionine:1-precorrin-6Y C5,15-methyltransferase (EC 2.1.1.132), no gene assigned.
- 2 S-Adenosyl-L-methionine + CoproporphyrinogenIII <-> 2 CO2 + 2 L-Methionine + ProtoporphyrinogenIX + 2 5'-Deoxyadenosine in the cytosol. coproporphyrinogen-III:S-adenosyl-L-methionine (EC 1.3.99.22), no gene assigned.